Transport, Inner Membrane in Chryseobacterium indologenes CI 885
Subsystem of EMBL GEMs Chryseobacterium indologenes CI 885, a genome-scale metabolic model of Chryseobacterium indologenes CI 885. It holds 139 reactions and 41 genes.
The model file names no subsystems; reactions are grouped by the subsystem or pathway that their identifiers have in BiGG, VMH, KEGG or MetaCyc, so a group may be only a fragment of its pathway.

1. 1,2 diacylglycerol transport via flipping (periplasm to cytoplasm, n-C12:0) (12DGR120tipp)
   1,2-Diacyl-sn-glycerol (didodecanoyl, n-C12:0) [periplasm] => 1,2-Diacyl-sn-glycerol (didodecanoyl, n-C12:0) [cytosol]

2. 1,2 diacylglycerol transport via flipping (periplasm to cytoplasm, n-C14:0) (12DGR140tipp)
   1,2-Diacyl-sn-glycerol (ditetradecanoyl, n-C14:0) [periplasm] => 1,2-Diacyl-sn-glycerol (ditetradecanoyl, n-C14:0) [cytosol]

3. 1,2 diacylglycerol transport via flipping (periplasm to cytoplasm, n-C14:1) (12DGR141tipp)
   1,2-Diacyl-sn-glycerol (ditetradec-7-enoyl, n-C14:1) [periplasm] => 1,2-Diacyl-sn-glycerol (ditetradec-7-enoyl, n-C14:1) [cytosol]

4. 1,2 diacylglycerol transport via flipping (periplasm to cytoplasm, n-C16:0) (12DGR160tipp)
   1,2-Diacyl-sn-glycerol (dihexadecanoyl, n-C16:0) [periplasm] => 1,2-Diacyl-sn-glycerol (dihexadecanoyl, n-C16:0) [cytosol]

5. 1,2 diacylglycerol transport via flipping (periplasm to cytoplasm, n-C16:1) (12DGR161tipp)
   1,2-Diacyl-sn-glycerol (dihexadec-9-enoyl, n-C16:1) [periplasm] => 1,2-Diacyl-sn-glycerol (dihexadec-9-enoyl, n-C16:1) [cytosol]

6. 1,2 diacylglycerol transport via flipping (periplasm to cytoplasm, n-C18:0) (12DGR180tipp)
   1,2-Diacyl-sn-glycerol (dioctadecanoyl, n-C18:0) [periplasm] => 1,2-Diacyl-sn-glycerol (dioctadecanoyl, n-C18:0) [cytosol]

7. 1,2 diacylglycerol transport via flipping (periplasm to cytoplasm, n-C18:1) (12DGR181tipp)
   1,2-Diacyl-sn-glycerol (dioctadec-11-enoyl, n-C18:1) [periplasm] => 1,2-Diacyl-sn-glycerol (dioctadec-11-enoyl, n-C18:1) [cytosol]

8. 1,4-alpha-D-glucan transport via ABC system (periplasm) (14GLUCANabcpp)
   ATP [cytosol] + H2O [cytosol] + 1,4-alpha-D-glucan [periplasm] => 1,4-alpha-D-glucan [cytosol] + ADP [cytosol] + H+ [cytosol] + Phosphate [cytosol]

9. 2-Acyl-sn-glycero-3-phosphoethanolamine (n-C12:0) transporter via facilitated diffusion (periplasm) (2AGPE120tipp)
   2-Acyl-sn-glycero-3-phosphoethanolamine (n-C12:0) [periplasm] => 2-Acyl-sn-glycero-3-phosphoethanolamine (n-C12:0) [cytosol]

10. 2-Acyl-sn-glycero-3-phosphoethanolamine (n-C14:0) transporter via facilitated diffusion (periplasm) (2AGPE140tipp)
   2-Acyl-sn-glycero-3-phosphoethanolamine (n-C14:0) [periplasm] => 2-Acyl-sn-glycero-3-phosphoethanolamine (n-C14:0) [cytosol]

11. 2-Acyl-sn-glycero-3-phosphoethanolamine (n-C14:1) transporter via facilitated diffusion (periplasm) (2AGPE141tipp)
   2-Acyl-sn-glycero-3-phosphoethanolamine (n-C14:1) [periplasm] => 2-Acyl-sn-glycero-3-phosphoethanolamine (n-C14:1) [cytosol]

12. 2-Acyl-sn-glycero-3-phosphoethanolamine (n-C16:0) transporter via facilitated diffusion (periplasm) (2AGPE160tipp)
   2-Acyl-sn-glycero-3-phosphoethanolamine (n-C16:0) [periplasm] => 2-Acyl-sn-glycero-3-phosphoethanolamine (n-C16:0) [cytosol]

13. 2-Acyl-sn-glycero-3-phosphoethanolamine (n-C18:0) transporter via facilitated diffusion (periplasm) (2AGPE180tipp)
   2-Acyl-sn-glycero-3-phosphoethanolamine (n-C18:0) [periplasm] => 2-Acyl-sn-glycero-3-phosphoethanolamine (n-C18:0) [cytosol]

14. 2-Acyl-sn-glycero-3-phosphoglycerol (n-C12:0) transporter via facilitated diffusion (periplasm) (2AGPG120tipp)
   2-Acyl-sn-glycero-3-phosphoglycerol (n-C12:0) [periplasm] => 2-Acyl-sn-glycero-3-phosphoglycerol (n-C12:0) [cytosol]

15. 2-Acyl-sn-glycero-3-phosphoglycerol (n-C14:0) transporter via facilitated diffusion (periplasm) (2AGPG140tipp)
   2-Acyl-sn-glycero-3-phosphoglycerol (n-C14:0) [periplasm] => 2-Acyl-sn-glycero-3-phosphoglycerol (n-C14:0) [cytosol]

16. 2-Acyl-sn-glycero-3-phosphoglycerol (n-C14:1) transporter via facilitated diffusion (periplasm) (2AGPG141tipp)
   2-Acyl-sn-glycero-3-phosphoglycerol (n-C14:1) [periplasm] => 2-Acyl-sn-glycero-3-phosphoglycerol (n-C14:1) [cytosol]

17. 2-Acyl-sn-glycero-3-phosphoglycerol (n-C16:0) transporter via facilitated diffusion (periplasm) (2AGPG160tipp)
   2-Acyl-sn-glycero-3-phosphoglycerol (n-C16:0) [periplasm] => 2-Acyl-sn-glycero-3-phosphoglycerol (n-C16:0) [cytosol]

18. 2-Acyl-sn-glycero-3-phosphoglycerol (n-C16:1) transporter via facilitated diffusion (periplasm) (2AGPG161tipp)
   2-Acyl-sn-glycero-3-phosphoglycerol (n-C16:1) [periplasm] => 2-Acyl-sn-glycero-3-phosphoglycerol (n-C16:1) [cytosol]

19. 2-Acyl-sn-glycero-3-phosphoglycerol (n-C18:0) transporter via facilitated diffusion (periplasm) (2AGPG180tipp)
   2-Acyl-sn-glycero-3-phosphoglycerol (n-C18:0) [periplasm] => 2-Acyl-sn-glycero-3-phosphoglycerol (n-C18:0) [cytosol]

20. 2-Acyl-sn-glycero-3-phosphoglycerol (n-C18:1) transporter via facilitated diffusion (periplasm) (2AGPG181tipp)
   2-Acyl-sn-glycero-3-phosphoglycerol (n-C18:1) [periplasm] => 2-Acyl-sn-glycero-3-phosphoglycerol (n-C18:1) [cytosol]

21. 2DHGLCNkt tpp (2DHGLCNkt_tpp)
   H+ [periplasm] + 2-Dehydro-D-gluconate [periplasm] => H+ [cytosol] + 2-Dehydro-D-gluconate [cytosol]

22. 3OXOADPt LPAREN pp RPAREN (3OXOADPt_pp)
   H+ [periplasm] + 3-Oxoadipate [periplasm] <=> H+ [cytosol] + 3-Oxoadipate [cytosol]
   Genes: WP_062697236.1

23. 4 hydroxyphenylacetate transport in via proton symport periplasm (4HOXPACt2pp)
   H+ [periplasm] + 4-Hydroxyphenylacetate [periplasm] => H+ [cytosol] + 4-Hydroxyphenylacetate [cytosol]
   Genes: WP_062698157.1

24. Acetate reversible transport via proton symport (periplasm) (ACt2rpp)
   Acetate [periplasm] + H+ [periplasm] <=> Acetate [cytosol] + H+ [cytosol]
   Genes: WP_062697325.1

25. Adenosine transport in via proton symport (periplasm) (ADNt2pp)
   Adenosine [periplasm] + H+ [periplasm] <=> Adenosine [cytosol] + H+ [cytosol]
   Genes: WP_062699998.1

26. 2-oxoglutarate reversible transport via symport (periplasm) (AKGt2rpp)
   2-Oxoglutarate [periplasm] + H+ [periplasm] <=> 2-Oxoglutarate [cytosol] + H+ [cytosol]
   Genes: WP_062697236.1

27. D-alanyl-D-alanine (DalaDala) transport via ABC system (periplasm) (ALAALAabcpp)
   ATP [cytosol] + H2O [cytosol] + D-Alanyl-D-alanine [periplasm] => ADP [cytosol] + D-Alanyl-D-alanine [cytosol] + H+ [cytosol] + Phosphate [cytosol]

28. L-arabinose transport via proton antiport (periplasm) (ARBt3ipp)
   L-Arabinose [cytosol] + H+ [periplasm] => H+ [cytosol] + L-Arabinose [periplasm]
   Genes: WP_062699613.1

29. Aerobactin transport via ABC system (periplasm) (ARBTNabcpp)
   ATP [cytosol] + H2O [cytosol] + Aerobactin [periplasm] => ADP [cytosol] + Aerobactin [cytosol] + H+ [cytosol] + Phosphate [cytosol]

30. Arsenite transporter via sodium antiport (periplasm) (ASO3t4pp)
   Arsenite [cytosol] + Sodium [periplasm] => Sodium [cytosol] + Arsenite [periplasm]
   Genes: WP_062696181.1

31. Aspartate transport via proton symport (2 H) (periplasm) (ASPt2_2pp)
   L-Aspartate [periplasm] + 2 H+ [periplasm] => L-Aspartate [cytosol] + 2 H+ [cytosol]
   Genes: WP_062697325.1

32. L-aspartate transport in via proton symport (periplasm) (ASPt2pp)
   L-Aspartate [periplasm] + H+ [periplasm] => L-Aspartate [cytosol] + H+ [cytosol]
   Genes: WP_062701828.1

33. Benzoate transport in via proton symport (periplasm) (BZt1pp)
   H+ [periplasm] + Benzoate [periplasm] => H+ [cytosol] + Benzoate [cytosol]
   Genes: WP_062697325.1

34. Cadmium (Cd+2) transport out via proton antiport (periplasm) (CD2t4pp)
   Cadmium [cytosol] + H+ [periplasm] + Potassium [periplasm] => H+ [cytosol] + Potassium [cytosol] + Cadmium [periplasm]
   Genes: WP_062697104.1 and WP_062697358.1 and WP_062698083.1 and WP_082377157.1

35. Choline transport via proton symport (periplasm) (CHLt2pp)
   Choline [periplasm] + H+ [periplasm] => Choline [cytosol] + H+ [cytosol]
   Genes: WP_062702377.1

36. CO2 transporter via diffusion (periplasm) (CO2tpp)
   CO2 [periplasm] <=> CO2 [cytosol]
   Genes: none (spontaneous)

37. Cobalt transport out via proton antiporter (periplasm) (COBALTt4pp)
   Co2+ [cytosol] + H+ [periplasm] + Potassium [periplasm] => H+ [cytosol] + Potassium [cytosol] + Co2+ [periplasm]
   Genes: WP_062697104.1 and WP_062697358.1 and WP_062698083.1 and WP_082377157.1

38. L-carnitine outward transport (H+ antiport) (CRNt2rpp)
   L-Carnitine [periplasm] + H+ [periplasm] <=> L-Carnitine [cytosol] + H+ [cytosol]
   Genes: WP_062697236.1

39. L-cysteine export via facilitated transport (CYStpp)
   L-Cysteine [cytosol] => L-Cysteine [periplasm]
   Genes: WP_062696471.1

40. Cytidine transport in via proton symport (periplasm) (CYTDt2pp)
   Cytidine [periplasm] + H+ [periplasm] <=> Cytidine [cytosol] + H+ [cytosol]
   Genes: WP_062699998.1

41. Deoxyadenosine transport in via proton symport (periplasm) (DADNt2pp)
   Deoxyadenosine [periplasm] + H+ [periplasm] => Deoxyadenosine [cytosol] + H+ [cytosol]
   Genes: WP_062699998.1

42. D-arabinose transport via proton antiport (periplasm) (DARBt3ipp)
   H+ [periplasm] + D Arabinose [cytosol] => H+ [cytosol] + D Arabinose [periplasm]
   Genes: WP_062696350.1 or WP_062699613.1

43. Deoxycytidine transport in via proton symport (periplasm) (DCYTt2pp)
   Deoxycytidine [periplasm] + H+ [periplasm] => Deoxycytidine [cytosol] + H+ [cytosol]
   Genes: WP_062699998.1

44. Deoxyguanosine transport in via proton symport (periplasm) (DGSNt2pp)
   Deoxyguanosine [periplasm] + H+ [periplasm] => Deoxyguanosine [cytosol] + H+ [cytosol]
   Genes: WP_062699998.1

45. Deoxyinosine transport in via proton symport (periplasm) (DINSt2pp)
   Deoxyinosine [periplasm] + H+ [periplasm] => Deoxyinosine [cytosol] + H+ [cytosol]
   Genes: WP_062699998.1

46. Deoxyuridine transport in via proton symport (periplasm) (DURIt2pp)
   Deoxyuridine [periplasm] + H+ [periplasm] => Deoxyuridine [cytosol] + H+ [cytosol]
   Genes: WP_062699998.1

47. Ethanol reversible transport via diffusion (periplasm) (ETOHtrpp)
   Ethanol [periplasm] <=> Ethanol [cytosol]
   Genes: none (spontaneous)

48. Fatty-acid--CoA ligase (isobutanoate transport via vectoral Co-A coupling) (FACOAL40It2pp)
   ATP [cytosol] + Coenzyme A [cytosol] + H+ [periplasm] + Isobutyrate [periplasm] => AMP [cytosol] + H+ [cytosol] + Diphosphate [cytosol] + Isobutyryl-CoA [cytosol]

49. Iron (III) transport via ABC system (GTP) (periplasm) (FE3Gabcpp)
   GTP [cytosol] + H2O [cytosol] + Fe3+ [periplasm] => Fe3+ [cytosol] + GDP [cytosol] + H+ [cytosol] + Phosphate [cytosol]
   Genes: WP_062696030.1

50. Enterochelin transport (secretion) (FEENTERtpp)
   Enterochelin [cytosol] + H+ [periplasm] => H+ [cytosol] + Enterochelin [periplasm]
   Genes: WP_062698049.1

51. L-fucose transport via proton symport (periplasm) (FUCtpp)
   L-Fucose [periplasm] + H+ [periplasm] <=> L-Fucose [cytosol] + H+ [cytosol]
   Genes: WP_062696790.1

52. Fumarate transport via proton symport (2 H) (periplasm) (FUMt2_2pp)
   Fumarate [periplasm] + 2 H+ [periplasm] => Fumarate [cytosol] + 2 H+ [cytosol]
   Genes: WP_062697325.1

53. D-galactose transport in via proton symport (periplasm) (GALt2pp)
   D-Galactose [periplasm] + H+ [periplasm] => D-Galactose [cytosol] + H+ [cytosol]
   Genes: WP_062696957.1

54. D-galacturonate transport via proton symport, reversible (periplasm) (GALURt2rpp)
   D-Galacturonate [periplasm] + H+ [periplasm] <=> D-Galacturonate [cytosol] + H+ [cytosol]
   Genes: WP_062696168.1

55. D-glucose transport in via proton symport (periplasm) (GLCt2pp)
   D-Glucose [periplasm] + H+ [periplasm] => D-Glucose [cytosol] + H+ [cytosol]
   Genes: WP_062696957.1

56. D-glucuronate transport via proton symport, reversible (periplasm) (GLCURt2rpp)
   D-Glucuronate [periplasm] + H+ [periplasm] <=> D-Glucuronate [cytosol] + H+ [cytosol]
   Genes: WP_062696168.1

57. L-glutamate transport via proton symport, reversible (periplasm) (GLUt2rpp)
   L-Glutamate [periplasm] + H+ [periplasm] <=> L-Glutamate [cytosol] + H+ [cytosol]
   Genes: WP_062701828.1

58. Glycerol transport via channel (periplasm) (GLYCtpp)
   Glycerol [cytosol] <=> Glycerol [periplasm]
   Genes: none (spontaneous)

59. Guanosine transport in via proton symport (periplasm) (GSNt2pp)
   Guanosine [periplasm] + H+ [periplasm] => Guanosine [cytosol] + H+ [cytosol]
   Genes: WP_062699998.1

60. H2O transport via diffusion (periplasm) (H2Otpp)
   H2O [periplasm] <=> H2O [cytosol]
   Genes: WP_062702953.1 (can also be spontaneous)

61. L-histidine reversible transport via proton symport (periplasm) (HISt2rpp)
   H+ [periplasm] + L-Histidine [periplasm] <=> H+ [cytosol] + L-Histidine [cytosol]
   Genes: WP_062697626.1

62. Hypoxanthine transport (periplasm) (HYXNtpp)
   Hypoxanthine [periplasm] <=> Hypoxanthine [cytosol]

63. Na+/myo-inositol symporter (periplasm) (INOSTt4pp)
   Myo-Inositol [periplasm] + Sodium [periplasm] => Myo-Inositol [cytosol] + Sodium [cytosol]
   Genes: WP_062696153.1

64. Inosine transport in via proton symport (periplasm) (INSt2pp)
   H+ [periplasm] + Inosine [periplasm] <=> H+ [cytosol] + Inosine [cytosol]
   Genes: WP_062699998.1

65. KDO(2)-lipid IV A transport via ABC system (periplasm) (K2L4Aabcpp)
   ATP [cytosol] + H2O [cytosol] + KDO(2)-lipid IV(A) [cytosol] => ADP [cytosol] + H+ [cytosol] + Phosphate [cytosol] + KDO(2)-lipid IV(A) [periplasm]
   Genes: WP_062697440.1 or WP_062698116.1

66. L-alanyl-D-glutamate transport in via proton symport (periplasm) (LALADGLUtpp)
   L-alanine-D-glutamate [periplasm] + H+ [periplasm] => L-alanine-D-glutamate [cytosol] + H+ [cytosol]
   Genes: WP_062701300.1 or WP_062701303.1

67. L-alanyl-L-glutamate transport in via proton symport (periplasm) (LALALGLUtpp)
   L-alanine-L-glutamate [periplasm] + H+ [periplasm] => L-alanine-L-glutamate [cytosol] + H+ [cytosol]
   Genes: WP_062701300.1 or WP_062701303.1

68. Lactose transport via proton aniport (periplasm) (LCTSt3ipp)
   Lactose [cytosol] + H+ [periplasm] => H+ [cytosol] + Lactose [periplasm]
   Genes: WP_062699613.1

69. D-Malate transport via proton symport (2 H) (periplasm) (MALDt2_2pp)
   2 H+ [periplasm] + D-Malate [periplasm] => 2 H+ [cytosol] + D-Malate [cytosol]
   Genes: WP_062697325.1

70. Malate transport via proton symport (2 H) (periplasm) (MALt2_2pp)
   2 H+ [periplasm] + L-Malate [periplasm] => 2 H+ [cytosol] + L-Malate [cytosol]
   Genes: WP_062697325.1

71. Methanol reversible transport via diffusion (periplasm) (MEOHtrpp)
   Methanol [periplasm] <=> Methanol [cytosol]
   Genes: none (spontaneous)

72. L-methionine transport via ABC system (periplasm) (METabcpp)
   ATP [cytosol] + H2O [cytosol] + L-Methionine [periplasm] => ADP [cytosol] + H+ [cytosol] + L-Methionine [cytosol] + Phosphate [cytosol]
   Genes: (WP_062696472.1 and WP_062696473.1) or (WP_062696472.1 and WP_062696473.1 and WP_062696474.1)

73. Nickel transport out via antiport (periplasm) (NI2t4pp)
   Nickel [cytosol] + H+ [periplasm] + Potassium [periplasm] => H+ [cytosol] + Potassium [cytosol] + Nickel [periplasm]
   Genes: WP_062697104.1 and WP_062697358.1 and WP_062698083.1 and WP_082377157.1

74. NMN permease (periplasm) (NMNPtpp)
   NMN [periplasm] => NMN [cytosol]
   Genes: WP_062697181.1

75. Oxaloacetate transport via proton symport 2 H  periplasm (OAAt2_2pp)
   2 H+ [periplasm] + Oxaloacetate [periplasm] => 2 H+ [cytosol] + Oxaloacetate [cytosol]
   Genes: WP_062697325.1 or WP_062697858.1

76. Orotate transport via proton symport (2 H) (periplasm) (OROTt2_2pp)
   2 H+ [periplasm] + Orotate [periplasm] => 2 H+ [cytosol] + Orotate [cytosol]
   Genes: WP_062697325.1

77. Oxalate:Formate antiporter (periplasm) (OXFOt4pp)
   Formate [cytosol] + Oxalate [periplasm] <=> Oxalate [cytosol] + Formate [periplasm]

78. Phosphatidate transport via ABC system (n-C12:0, periplasm) (PA120abcpp)
   ATP [cytosol] + H2O [cytosol] + 1,2-didodecanoyl-sn-glycerol 3-phosphate [cytosol] => ADP [cytosol] + H+ [cytosol] + Phosphate [cytosol] + 1,2-didodecanoyl-sn-glycerol 3-phosphate [periplasm]
   Genes: WP_062697440.1 or WP_062698116.1

79. Phosphatidate transport via ABC system (n-C14:0, periplasm) (PA140abcpp)
   ATP [cytosol] + H2O [cytosol] + 1,2-ditetradecanoyl-sn-glycerol 3-phosphate [cytosol] => ADP [cytosol] + H+ [cytosol] + Phosphate [cytosol] + 1,2-ditetradecanoyl-sn-glycerol 3-phosphate [periplasm]
   Genes: WP_062697440.1 or WP_062698116.1

80. Phosphatidate transport via ABC system (n-C14:1, periplasm) (PA141abcpp)
   ATP [cytosol] + H2O [cytosol] + 1,2-ditetradec-7-enoyl-sn-glycerol 3-phosphate [cytosol] => ADP [cytosol] + H+ [cytosol] + Phosphate [cytosol] + 1,2-ditetradec-7-enoyl-sn-glycerol 3-phosphate [periplasm]
   Genes: WP_062697440.1 or WP_062698116.1

81. Phosphatidate transport via ABC system (n-C16:0, periplasm) (PA160abcpp)
   ATP [cytosol] + H2O [cytosol] + 1,2-dihexadecanoyl-sn-glycerol 3-phosphate [cytosol] => ADP [cytosol] + H+ [cytosol] + Phosphate [cytosol] + 1,2-dihexadecanoyl-sn-glycerol 3-phosphate [periplasm]
   Genes: WP_062697440.1 or WP_062698116.1

82. Phosphatidate transport via ABC system (n-C16:1, periplasm) (PA161abcpp)
   ATP [cytosol] + H2O [cytosol] + 1,2-dihexadec-9-enoyl-sn-glycerol 3-phosphate [cytosol] => ADP [cytosol] + H+ [cytosol] + Phosphate [cytosol] + 1,2-dihexadec-9-enoyl-sn-glycerol 3-phosphate [periplasm]
   Genes: WP_062697440.1 or WP_062698116.1

83. Phosphatidate transport via ABC system (n-C18:0, periplasm) (PA180abcpp)
   ATP [cytosol] + H2O [cytosol] + 1,2-dioctadecanoyl-sn-glycerol 3-phosphate [cytosol] => ADP [cytosol] + H+ [cytosol] + Phosphate [cytosol] + 1,2-dioctadecanoyl-sn-glycerol 3-phosphate [periplasm]
   Genes: WP_062697440.1 or WP_062698116.1

84. Phosphatidate transport via ABC system (n-C18:1, periplasm) (PA181abcpp)
   ATP [cytosol] + H2O [cytosol] + 1,2-dioctadec-11-enoyl-sn-glycerol 3-phosphate [cytosol] => ADP [cytosol] + H+ [cytosol] + Phosphate [cytosol] + 1,2-dioctadec-11-enoyl-sn-glycerol 3-phosphate [periplasm]
   Genes: WP_062697440.1 or WP_062698116.1

85. Phenylacetic acid transport via sodium symport MSF (PACt3)
   Sodium [periplasm] + Phenylacetic acid [periplasm] <=> Sodium [cytosol] + Phenylacetic acid [cytosol]

86. Phosphatidylethanolamine transport via ABC system (n-C12:0, periplasm) (PE120abcpp)
   ATP [cytosol] + H2O [cytosol] + Phosphatidylethanolamine (didodecanoyl, n-C12:0) [cytosol] => ADP [cytosol] + H+ [cytosol] + Phosphate [cytosol] + Phosphatidylethanolamine (didodecanoyl, n-C12:0) [periplasm]
   Genes: WP_062697440.1 or WP_062698116.1

87. Phosphatidylethanolamine transport via ABC system (n-C14:0, periplasm) (PE140abcpp)
   ATP [cytosol] + H2O [cytosol] + Phosphatidylethanolamine (ditetradecanoyl, n-C14:0) [cytosol] => ADP [cytosol] + H+ [cytosol] + Phosphate [cytosol] + Phosphatidylethanolamine (ditetradecanoyl, n-C14:0) [periplasm]
   Genes: WP_062697440.1 or WP_062698116.1

88. Phosphatidylethanolamine transport via ABC system (n-C14:1, periplasm) (PE141abcpp)
   ATP [cytosol] + H2O [cytosol] + Phosphatidylethanolamine (ditetradec-7-enoyl, n-C14:1) [cytosol] => ADP [cytosol] + H+ [cytosol] + Phosphate [cytosol] + Phosphatidylethanolamine (ditetradec-7-enoyl, n-C14:1) [periplasm]
   Genes: WP_062697440.1 or WP_062698116.1

89. Phosphatidylethanolamine transport via ABC system (n-C16:0, periplasm) (PE160abcpp)
   ATP [cytosol] + H2O [cytosol] + Phosphatidylethanolamine (dihexadecanoyl, n-C16:0) [cytosol] => ADP [cytosol] + H+ [cytosol] + Phosphate [cytosol] + Phosphatidylethanolamine (dihexadecanoyl, n-C16:0) [periplasm]
   Genes: WP_062697440.1 or WP_062698116.1

90. Phosphatidylethanolamine transport via ABC system (n-C16:1, periplasm) (PE161abcpp)
   ATP [cytosol] + H2O [cytosol] + Phosphatidylethanolamine (dihexadec-9enoyl, n-C16:1) [cytosol] => ADP [cytosol] + H+ [cytosol] + Phosphate [cytosol] + Phosphatidylethanolamine (dihexadec-9enoyl, n-C16:1) [periplasm]
   Genes: WP_062697440.1 or WP_062698116.1

91. Phosphatidylethanolamine transport via ABC system (n-C18:0, periplasm) (PE180abcpp)
   ATP [cytosol] + H2O [cytosol] + Phosphatidylethanolamine (dioctadecanoyl, n-C18:0) [cytosol] => ADP [cytosol] + H+ [cytosol] + Phosphate [cytosol] + Phosphatidylethanolamine (dioctadecanoyl, n-C18:0) [periplasm]
   Genes: WP_062697440.1 or WP_062698116.1

92. Phosphatidylethanolamine transport via ABC system (n-C18:1, periplasm) (PE181abcpp)
   ATP [cytosol] + H2O [cytosol] + Phosphatidylethanolamine (dioctadec-11-enoyl, n-C18:1) [cytosol] => ADP [cytosol] + H+ [cytosol] + Phosphate [cytosol] + Phosphatidylethanolamine (dioctadec-11-enoyl, n-C18:1) [periplasm]
   Genes: WP_062697440.1 or WP_062698116.1

93. Phosphatidylglycerol transport via ABC system (n-C12:0, periplasm) (PG120abcpp)
   ATP [cytosol] + H2O [cytosol] + Phosphatidylglycerol (didodecanoyl, n-C12:0) [cytosol] => ADP [cytosol] + H+ [cytosol] + Phosphate [cytosol] + Phosphatidylglycerol (didodecanoyl, n-C12:0) [periplasm]
   Genes: WP_062697440.1 or WP_062698116.1

94. Phosphatidylglycerol transport via ABC system (n-C14:0, periplasm) (PG140abcpp)
   ATP [cytosol] + H2O [cytosol] + Phosphatidylglycerol (ditetradecanoyl, n-C14:0) [cytosol] => ADP [cytosol] + H+ [cytosol] + Phosphate [cytosol] + Phosphatidylglycerol (ditetradecanoyl, n-C14:0) [periplasm]
   Genes: WP_062697440.1 or WP_062698116.1

95. Phosphatidylglycerol transport via ABC system (n-C14:1, periplasm) (PG141abcpp)
   ATP [cytosol] + H2O [cytosol] + Phosphatidylglycerol (ditetradec-7-enoyl, n-C14:1) [cytosol] => ADP [cytosol] + H+ [cytosol] + Phosphate [cytosol] + Phosphatidylglycerol (ditetradec-7-enoyl, n-C14:1) [periplasm]
   Genes: WP_062697440.1 or WP_062698116.1

96. Phosphatidylglycerol transport via ABC system (n-C16:0, periplasm) (PG160abcpp)
   ATP [cytosol] + H2O [cytosol] + Phosphatidylglycerol (dihexadecanoyl, n-C16:0) [cytosol] => ADP [cytosol] + H+ [cytosol] + Phosphate [cytosol] + Phosphatidylglycerol (dihexadecanoyl, n-C16:0) [periplasm]
   Genes: WP_062697440.1 or WP_062698116.1

97. Phosphatidylglycerol transport via ABC system (n-C16:1, periplasm) (PG161abcpp)
   ATP [cytosol] + H2O [cytosol] + Phosphatidylglycerol (dihexadec-9-enoyl, n-C16:1) [cytosol] => ADP [cytosol] + H+ [cytosol] + Phosphate [cytosol] + Phosphatidylglycerol (dihexadec-9-enoyl, n-C16:1) [periplasm]
   Genes: WP_062697440.1 or WP_062698116.1

98. Phosphatidylglycerol transport via ABC system (n-C18:0, periplasm) (PG180abcpp)
   ATP [cytosol] + H2O [cytosol] + Phosphatidylglycerol (dioctadecanoyl, n-C18:0) [cytosol] => ADP [cytosol] + H+ [cytosol] + Phosphate [cytosol] + Phosphatidylglycerol (dioctadecanoyl, n-C18:0) [periplasm]
   Genes: WP_062697440.1 or WP_062698116.1

99. Phosphatidylglycerol transport via ABC system (n-C18:1, periplasm) (PG181abcpp)
   ATP [cytosol] + H2O [cytosol] + Phosphatidylglycerol (dioctadec-11-enoyl, n-C18:1) [cytosol] => ADP [cytosol] + H+ [cytosol] + Phosphate [cytosol] + Phosphatidylglycerol (dioctadec-11-enoyl, n-C18:1) [periplasm]
   Genes: WP_062697440.1 or WP_062698116.1

100. Phosphatidylglycerophosphate transport via ABC system (n-C12:0, periplasm) (PGP120abcpp)
   ATP [cytosol] + H2O [cytosol] + Phosphatidylglycerophosphate (didodecanoyl, n-C12:0) [cytosol] => ADP [cytosol] + H+ [cytosol] + Phosphate [cytosol] + Phosphatidylglycerophosphate (didodecanoyl, n-C12:0) [periplasm]
   Genes: WP_062697440.1 or WP_062698116.1

101. Phosphatidylglycerophosphate transport via ABC system (n-C14:0, periplasm) (PGP140abcpp)
   ATP [cytosol] + H2O [cytosol] + Phosphatidylglycerophosphate (ditetradecanoyl, n-C14:0) [cytosol] => ADP [cytosol] + H+ [cytosol] + Phosphate [cytosol] + Phosphatidylglycerophosphate (ditetradecanoyl, n-C14:0) [periplasm]
   Genes: WP_062697440.1 or WP_062698116.1

102. Phosphatidylglycerophosphate transport via ABC system (n-C14:1, periplasm) (PGP141abcpp)
   ATP [cytosol] + H2O [cytosol] + Phosphatidylglycerophosphate (ditetradec-7-enoyl, n-C14:1) [cytosol] => ADP [cytosol] + H+ [cytosol] + Phosphate [cytosol] + Phosphatidylglycerophosphate (ditetradec-7-enoyl, n-C14:1) [periplasm]
   Genes: WP_062697440.1 or WP_062698116.1

103. Phosphatidylglycerophosphate transport via ABC system (n-C16:0, periplasm) (PGP160abcpp)
   ATP [cytosol] + H2O [cytosol] + Phosphatidylglycerophosphate (dihexadecanoyl, n-C16:0) [cytosol] => ADP [cytosol] + H+ [cytosol] + Phosphate [cytosol] + Phosphatidylglycerophosphate (dihexadecanoyl, n-C16:0) [periplasm]
   Genes: WP_062697440.1 or WP_062698116.1

104. Phosphatidylglycerophosphate transport via ABC system (n-C16:1, periplasm) (PGP161abcpp)
   ATP [cytosol] + H2O [cytosol] + Phosphatidylglycerophosphate (dihexadec-9-enoyl, n-C16:1) [cytosol] => ADP [cytosol] + H+ [cytosol] + Phosphate [cytosol] + Phosphatidylglycerophosphate (dihexadec-9-enoyl, n-C16:1) [periplasm]
   Genes: WP_062697440.1 or WP_062698116.1

105. Phosphatidylglycerophosphate transport via ABC system (n-C18:0, periplasm) (PGP180abcpp)
   ATP [cytosol] + H2O [cytosol] + Phosphatidylglycerophosphate (dioctadecanoyl, n-C18:0) [cytosol] => ADP [cytosol] + H+ [cytosol] + Phosphate [cytosol] + Phosphatidylglycerophosphate (dioctadecanoyl, n-C18:0) [periplasm]
   Genes: WP_062697440.1 or WP_062698116.1

106. Phosphatidylglycerophosphate transport via ABC system (n-C18:1, periplasm) (PGP181abcpp)
   ATP [cytosol] + H2O [cytosol] + Phosphatidylglycerophosphate (dioctadec-11-enoyl, n-C18:1) [cytosol] => ADP [cytosol] + H+ [cytosol] + Phosphate [cytosol] + Phosphatidylglycerophosphate (dioctadec-11-enoyl, n-C18:1) [periplasm]
   Genes: WP_062697440.1 or WP_062698116.1

107. Protoheme transport via ABC system (periplasm) (PHEMEabcpp), EC 3.6.3.41
   ATP [cytosol] + H2O [cytosol] + Protoheme [cytosol] => ADP [cytosol] + H+ [cytosol] + Phosphate [cytosol] + Protoheme [periplasm]

108. L-phenylalanine reversible transport via proton symport (periplasm) (PHEt2rpp)
   H+ [periplasm] + L-Phenylalanine [periplasm] <=> H+ [cytosol] + L-Phenylalanine [cytosol]
   Genes: WP_062697626.1

109. Inorganic diphosphatase (one proton translocation) (periplasm) (PPA_1pp), EC 3.6.1.1
   H2O [cytosol] + Diphosphate [cytosol] => 2 Phosphate [cytosol] + H+ [periplasm]
   Genes: WP_062699187.1

110. H+/Propionate symporter (periplasm) (PPAt2pp)
   H+ [periplasm] + Propionate (n-C3:0) [periplasm] => H+ [cytosol] + Propionate (n-C3:0) [cytosol]

111. L-Prolinylglycine (Pro-Gly) transport via ABC system (periplasm) (PROGLYabcpp)
   ATP [cytosol] + H2O [cytosol] + L-Prolinylglycine [periplasm] => ADP [cytosol] + H+ [cytosol] + Phosphate [cytosol] + L-Prolinylglycine [cytosol]

112. L-proline reversible transport via proton symport (periplasm) (PROt2rpp)
   H+ [periplasm] + L-Proline [periplasm] <=> H+ [cytosol] + L-Proline [cytosol]
   Genes: WP_062697236.1

113. D-ribose transport via ABC system (periplasm) (RIBabcpp), EC 3.6.3.17
   ATP [cytosol] + H2O [cytosol] + D-Ribose [periplasm] => ADP [cytosol] + H+ [cytosol] + Phosphate [cytosol] + D-Ribose [cytosol]
   Genes: WP_062699219.1

114. Shikimate transport in via proton symport (periplasm) (SKMt2pp)
   H+ [periplasm] + Shikimate [periplasm] => H+ [cytosol] + Shikimate [cytosol]
   Genes: WP_062697236.1

115. Succinate transport via proton symport (2 H) (periplasm) (SUCCt2_2pp)
   2 H+ [periplasm] + Succinate [periplasm] => 2 H+ [cytosol] + Succinate [cytosol]
   Genes: WP_062697325.1

116. D Tartrate facilitated transport periplasm (TARTRDtpp)
   D-tartrate [periplasm] <=> D-tartrate [cytosol]

117. Taurine transport via ABC system (periplasm) (TAURabcpp), EC 3.6.3.36
   ATP [cytosol] + H2O [cytosol] + Taurine [periplasm] => ADP [cytosol] + H+ [cytosol] + Phosphate [cytosol] + Taurine [cytosol]

118. Thymidine transport in via proton symport (periplasm) (THMDt2pp)
   H+ [periplasm] + Thymidine [periplasm] <=> H+ [cytosol] + Thymidine [cytosol]
   Genes: WP_062699998.1

119. Trehalose transport via PEP:Pyr PTS (periplasm) (TREptspp), EC 2.7.1.69
   Phosphoenolpyruvate [cytosol] + Trehalose [periplasm] => Pyruvate [cytosol] + Alpha,alpha'-Trehalose 6-phosphate [cytosol]

120. L-tryptophan reversible transport via proton symport (periplasm) (TRPt2rpp)
   H+ [periplasm] + L-Tryptophan [periplasm] <=> H+ [cytosol] + L-Tryptophan [cytosol]
   Genes: WP_062697626.1

121. L-tyrosine reversible transport via proton symport (periplasm) (TYRt2rpp)
   H+ [periplasm] + L-Tyrosine [periplasm] <=> H+ [cytosol] + L-Tyrosine [cytosol]
   Genes: WP_062697626.1

122. UHBZ1t LPAREN pp RPAREN (UHBZ1t_pp)
   H+ [periplasm] + 4-Hydroxybenzoate [periplasm] <=> 4-Hydroxybenzoate [cytosol] + H+ [cytosol]
   Genes: WP_062698990.1

123. Uridine transport in via proton symport (periplasm) (URIt2pp)
   H+ [periplasm] + Uridine [periplasm] <=> H+ [cytosol] + Uridine [cytosol]
   Genes: WP_062699998.1

124. L-valine reversible transport via proton symport (periplasm) (VALt2rpp)
   H+ [periplasm] + L-Valine [periplasm] <=> H+ [cytosol] + L-Valine [cytosol]

125. Xanthosine transport via proton symport (periplasm) (XTSNt2rpp)
   H+ [periplasm] + Xanthosine [periplasm] <=> H+ [cytosol] + Xanthosine [cytosol]
   Genes: WP_062699998.1

126. L-xylulose transport in via proton symport (periplasm) (XYLUt2pp)
   H+ [periplasm] + L-Xylulose [periplasm] => H+ [cytosol] + L-Xylulose [cytosol]

127. Zinc transport out via antiport (periplasm) (ZN2t4pp)
   Zinc [cytosol] + H+ [periplasm] + Potassium [periplasm] => H+ [cytosol] + Potassium [cytosol] + Zinc [periplasm]
   Genes: WP_062697104.1 and WP_062697358.1 and WP_062698083.1 and WP_082377157.1

128. Arsenate reversible transport via symport (periplasm) (ASO4rt2rpp)
   H+ [periplasm] + Arsenate [periplasm] <=> Arsenate [cytosol] + H+ [cytosol]
   Genes: WP_062696870.1

129. Arsenate transporter via sodium antiport (periplasm) (ASO4t4pp)
   Arsenate [cytosol] + Sodium [periplasm] => Sodium [cytosol] + Arsenate [periplasm]
   Genes: WP_062696181.1

130. D-carnitine outward transport (H+ antiport) (CRNDt2rpp)
   D-Carnitine [periplasm] + H+ [periplasm] <=> D-Carnitine [cytosol] + H+ [cytosol]
   Genes: WP_062697236.1

131. L-carnitine/D-carnitine antiporter (periplasm) (CRNt8pp)
   D-Carnitine [cytosol] + L-Carnitine [periplasm] => L-Carnitine [cytosol] + D-Carnitine [periplasm]

132. Iron (II) transport via ABC system (GTP) (periplasm) (FE2Gabcpp)
   GTP [cytosol] + H2O [cytosol] + Fe2+ [periplasm] => Fe2+ [cytosol] + GDP [cytosol] + H+ [cytosol] + Phosphate [cytosol]
   Genes: WP_062696030.1

133. Iron(II) transport out via antiport (periplasm) (FE2t4pp)
   Fe2+ [cytosol] + H+ [periplasm] + Potassium [periplasm] => H+ [cytosol] + Potassium [cytosol] + Fe2+ [periplasm]
   Genes: WP_062697104.1 and WP_062697358.1 and WP_062698083.1 and WP_082377157.1

134. Indole transport via proton symport, irreversible (periplasm) (INDOLEt2pp)
   H+ [cytosol] + Indole [cytosol] => H+ [periplasm] + Indole [periplasm]
   Genes: WP_062696483.1 or WP_062697105.1 or WP_062697770.1 or (WP_062696483.1 and WP_062699314.1) or (WP_062696701.1 and WP_062699314.1) or (WP_062696483.1 and WP_062699314.1 and WP_062700185.1)

135. Indole transport via proton symport, reversible (periplasm) (INDOLEt2rpp)
   H+ [periplasm] + Indole [periplasm] <=> H+ [cytosol] + Indole [cytosol]

136. Melibiose transport in via symport (periplasm) (MELIBt2pp)
   H+ [periplasm] + Melibiose [periplasm] => H+ [cytosol] + Melibiose [cytosol]

137. Melibiose transport in via antiport (periplasm) (MELIBt3ipp)
   Melibiose [cytosol] + H+ [periplasm] => H+ [cytosol] + Melibiose [periplasm]
   Genes: WP_062699613.1

138. L-threonine efflux transport via proton antiport (periplasm) (THRt2pp)
   L-Threonine [cytosol] + H+ [periplasm] => H+ [cytosol] + L-Threonine [periplasm]
   Genes: WP_062697858.1

139. L-threonine reversible transport via proton symport (periplasm) (THRt2rpp)
   H+ [periplasm] + L-Threonine [periplasm] <=> H+ [cytosol] + L-Threonine [cytosol]

Genes: WP_062697236.1, WP_062698157.1, WP_062697325.1, WP_062699998.1, WP_062699613.1, WP_062696181.1, WP_062696870.1, WP_062701828.1, WP_062697104.1, WP_062697358.1, WP_062698083.1, WP_082377157.1, WP_062702377.1, WP_062696471.1, WP_062696350.1, WP_062696030.1, WP_062698049.1, WP_062696790.1, WP_062696957.1, WP_062696168.1, WP_062702953.1, WP_062697626.1, WP_062696483.1, WP_062697105.1, WP_062697770.1, WP_062699314.1, WP_062696701.1, WP_062700185.1, WP_062696153.1, WP_062697440.1, WP_062698116.1, WP_062701300.1, WP_062701303.1, WP_062696472.1, WP_062696473.1, WP_062696474.1, WP_062697181.1, WP_062697858.1, WP_062699187.1, WP_062699219.1, WP_062698990.1